A KEGG organism pathway
Organism: Methylophaga thalassica (Prokaryotes > Bacteria > other Gammaproteobacteria > Methylophaga)
Projected from a reference pathway through KEGG orthologs, so not all of it need apply to this organism.

Reactions
  L-Leucine <=> 4-Methyl-2-oxopentanoate. L-Leucine + 2-Oxoglutarate <=> 4-Methyl-2-oxopentanoate + L-Glutamate (R01090, EC 2.6.1.42). Catalysed by branched-chain amino acid aminotransferase: VSX76_15785.
  Enzyme N6-(dihydrolipoyl)lysine => Enzyme N6-(lipoyl)lysine. Enzyme N6-(dihydrolipoyl)lysine + NAD+ <=> Enzyme N6-(lipoyl)lysine + NADH + H+ (R07618, EC 1.8.1.4). Catalysed by dihydrolipoyl dehydrogenase: VSX76_05450, lpdA (VSX76_11000).
  (S)-3-Hydroxyisobutyrate <=> (S)-Methylmalonate semialdehyde. (S)-3-Hydroxyisobutyrate + NAD+ <=> (S)-Methylmalonate semialdehyde + NADH + H+ (R05066, EC 1.1.1.31). Catalysed by 3-hydroxyisobutyrate dehydrogenase: VSX76_11890.
  L-Valine <=> 3-Methyl-2-oxobutanoic acid. L-Valine + 2-Oxoglutarate <=> 3-Methyl-2-oxobutanoic acid + L-Glutamate (R01214, EC 2.6.1.42). Catalysed by branched-chain amino acid aminotransferase: VSX76_15785.
  L-Isoleucine <=> (S)-3-Methyl-2-oxopentanoic acid. L-Isoleucine + 2-Oxoglutarate <=> (S)-3-Methyl-2-oxopentanoic acid + L-Glutamate (R02199, EC 2.6.1.42). Catalysed by branched-chain amino acid aminotransferase: VSX76_15785.

Name of this pathway: Valine, leucine and isoleucine degradation - Methylophaga thalassica
KEGG pathway mtha00280
Class: Metabolism > Amino acid metabolism
